Target: Atp10a
Organism: Rattus norvegicus (translated from human by orthology)
Evidence: text mining, prediction, high-throughput screens or automatic expansion of pathway diagrams; not curated as such by hand
Identifier: A0A0G2JWQ8

Text-mined or predicted regulation:
- Prdm14 regulates transcription of Atp10a [PAZAR, DoRothEA confidence D; PMID 20953172]
- Transcription factors without a cited paper, each regulates transcription of Atp10a: A0A8I5ZMQ8, A6KC47, E2f4, Egr1, Esr1, Hnf4a, Mitf, Runx1, Spi1, Tfap2c, Zfp263 [PAZAR, DoRothEA confidence D]; Ep300 [ENCODE-distal]; Tal1 [ARACNe-GTEx, PAZAR, DoRothEA confidence D]; Tfap2a [RegNetwork, TRED, DoRothEA confidence D]